External stimuli response > light > UV-B light > photoreceptor (UVR8)
Calamus simplicifolius, MapMan bin assignment (PLAZA 5.0)

Identifier: 26.1.3.1
Parent bin: External stimuli response > light > UV-B light

Genes assigned to this bin (3):
- CALSI_Maker00050471
- CALSI_Maker00038048
- CALSI_Maker00012914
